EMBL GEMs Eisenibacter elegans DSM 3317: Glutamate metabolism
Organism: Eisenibacter elegans DSM 3317
5 reactions and 4 genes.
The model file names no subsystems; reactions are grouped by the subsystem or pathway that their identifiers have in BiGG, VMH, KEGG or MetaCyc, so a group may be only a fragment of its pathway.

reaction | equation | compartment | EC | gene rule | PMID
Glutaminase | L-Glutamine + H2O → L-Glutamate + Ammonium | periplasm | 6.3.5.5 | WP_026998642.1 | -
Glutamine synthetase | ATP + L-Glutamate + Ammonium → ADP + L-Glutamine + H+ + Phosphate | cytosol | 6.3.1.2 | WP_027000742.1 | -
Glutaminase | L-Glutamine + H2O → L-Glutamate + Ammonium | cytosol | 6.3.5.5 | WP_081413822.1 | -
Glutamate dehydrogenase  NAD | L-Glutamate + H2O + NAD+ → 2-Oxoglutarate + H+ + NADH + Ammonium | cytosol | 1.4.1.4 | WP_027000889.1 | -
Glutamate dehydrogenase (NADP) | L-Glutamate + H2O + NADP+ ⇌ 2-Oxoglutarate + H+ + NADPH + Ammonium | cytosol | 1.4.1.4 | WP_027000889.1 | -

Genes: WP_027000742.1, WP_027000889.1, WP_081413822.1, WP_026998642.1